Histidine metabolism - Athene noctua (little owl)
KEGG pathway anoc00340
Organism: Athene noctua (little owl) (Eukaryotes > Animals > Birds > Strigiformes)
Genes are placed on KEGG's reference pathway by orthology. The organism may not use every step.
Only part of this genome's gene assignments is listed here.
Class: Metabolism > Amino acid metabolism

Histidine degradation, histidine => N-formiminoglutamate => glutamate (module M00045, partly present)
(1) L-Histidine => Urocanate. L-Histidine <=> Urocanate + Ammonia (R01168, EC 4.3.1.3). Catalysed by histidine ammonia-lyase: HAL (141958627).
(2) Urocanate => 4-Imidazolone-5-propanoate. 4-Imidazolone-5-propanoate <=> Urocanate + H2O (R02914, EC 4.2.1.49). Catalysed by urocanate hydratase: UROC1 (141964143).
(3) 4-Imidazolone-5-propanoate => N-Formimino-L-glutamate. 4-Imidazolone-5-propanoate + H2O <=> N-Formimino-L-glutamate (R02288, EC 3.5.2.7). Catalysed by imidazolonepropionase: AMDHD1 (141958628).
(4) N-Formimino-L-glutamate => N-Formyl-L-glutamate. Reaction R02286.
(5) N-Formyl-L-glutamate => L-Glutamate. Reaction R00525.

Further reactions
- beta-Alanyl-N(pi)-methyl-L-histidine => N(pi)-Methyl-L-histidine. beta-Alanyl-N(pi)-methyl-L-histidine + H2O <=> beta-Alanine + N(pi)-Methyl-L-histidine (R03288, EC 3.4.13.20). Catalysed by beta-Ala-His dipeptidase: CNDP1 (141956911).
- Imidazole-4-acetaldehyde => Imidazole-4-acetate. Imidazole-4-acetaldehyde + NAD+ + H2O <=> Imidazole-4-acetate + NADH + H+ (R04065, EC 1.2.1.3). Catalysed by aldehyde dehydrogenase (NAD+): ALDH2 (141967459), ALDH3A2 (141968516); aldehyde dehydrogenase family 9 member A1: ALDH9A1 (141960805); aldehyde dehydrogenase family 7 member A1: ALDH7A1 (141973186).
- Carnosine => L-Histidine. Carnosine + H2O <=> beta-Alanine + L-Histidine (R01166, EC 3.4.13.18, 3.4.13.20). Catalysed by beta-Ala-His dipeptidase: CNDP1; cytosolic nonspecific dipeptidase: CNDP2 (141956910).
- N-Methylhistamine => Methylimidazole acetaldehyde. N-Methylhistamine + H2O + Oxygen <=> Methylimidazole acetaldehyde + Ammonia + Hydrogen peroxide (R04674, EC 1.4.3.4). Catalysed by monoamine oxidase: 141960113, MAOB (141971866).
- Carnosine => beta-Alanyl-N(pi)-methyl-L-histidine. S-Adenosyl-L-methionine + Carnosine <=> S-Adenosyl-L-homocysteine + beta-Alanyl-N(pi)-methyl-L-histidine (R02144, EC 2.1.1.22). Catalysed by carnosine N-methyltransferase: CARNMT1 (141974034).
